Organism: Dickeya dadantii 3937. Proteins placed by automatic annotation (unreviewed entries).

Sub-pathway: iminoaspartate from L-aspartate (oxidase route)
Step 1 of 1: L-aspartate oxidase (EC 1.4.3.16). Genes: nadB (Dda3937_03843, E0SBI1)
  L-aspartate + O2 = iminosuccinate + H2O2 [RHEA:25876]

Sub-pathway: nicotinate D-ribonucleotide from nicotinate
Step 1 of 1: nicotinate phosphoribosyltransferase (EC 6.3.4.21). Genes: pncB (Dda3937_03507, E0SGW6)
  5-phospho-alpha-D-ribose 1-diphosphate + nicotinate + ATP + H2O = nicotinate beta-D-ribonucleotide + ADP + phosphate + diphosphate [RHEA:36163]

Sub-pathway: deamido-NAD(+) from nicotinate D-ribonucleotide
Step 1 of 1: nicotinate-nucleotide adenylyltransferase (EC 2.7.7.18). Genes: nadD (Dda3937_02480, E0SEU4)
  nicotinate beta-D-ribonucleotide + ATP + H(+) = deamido-NAD(+) + diphosphate [RHEA:22860]

Sub-pathway: NAD(+) from deamido-NAD(+) (ammonia route)
Step 1 of 1: NAD(+) synthase (EC 6.3.1.5). Genes: nadE (Dda3937_03367, E0SDD5)
  deamido-NAD(+) + NH4(+) + ATP = AMP + diphosphate + NAD(+) + H(+) [RHEA:21188]

Sub-pathway: quinolinate from iminoaspartate
Step 1 of 1: quinolinate synthase (EC 2.5.1.72). Genes: nadA (Dda3937_03984, E0SFP9)
  iminosuccinate + dihydroxyacetone phosphate = quinolinate + phosphate + 2 H2O + H(+) [RHEA:25888]

Not placed at a step:
Other members. Genes: nadC (Dda3937_02244, E0SG58)

Pathway: NAD(+) biosynthesis (cofactor biosynthesis) in Dickeya dadantii 3937.
